Glycolate biosynthesis in Imhoffiella purpurea

Class: Organic acid metabolism. Proteins placed by automatic annotation (unreviewed entries).

Sub-pathway: glycolate from 2-phosphoglycolate
Step 1 of 1: phosphoglycolate phosphatase (EC 3.1.3.18). Genes: D779_0751 (W9VIL1)
  2-phosphoglycolate + H2O = glycolate + phosphate [RHEA:14369]
